Organism: Haloarcula marismortui ATCC 43049. Proteins placed by automatic annotation (unreviewed entries).

Sub-pathway: coproporphyrinogen-III from 5-aminolevulinate
Step 1 of 4: porphobilinogen synthase (EC 4.2.1.24). Genes: hemB (rrnAC2610, Q5UZA4)
  2 5-aminolevulinate = porphobilinogen + 2 H2O + H(+) [RHEA:24064]

Pathway: protoporphyrin-IX biosynthesis (porphyrin-containing compound metabolism) in Haloarcula marismortui ATCC 43049.
